L-phenylalanine degradation in Toxostoma redivivum

Class: Amino-acid degradation. Proteins placed by automatic annotation (unreviewed entries).

Sub-pathway: acetoacetate and fumarate from L-phenylalanine
Step 2 of 6: tyrosine transaminase (EC 2.6.1.5); aromatic-amino-acid transaminase (EC 2.6.1.57). Genes: Tat (TOXRED_R04562, A0A7K5IR82)
  L-tyrosine + 2-oxoglutarate = 3-(4-hydroxyphenyl)pyruvate + L-glutamate [RHEA:15093]
Step 4 of 6: homogentisate 1,2-dioxygenase (EC 1.13.11.5). Genes: Hgd (TOXRED_R04048, A0A7K5IHA8)
  homogentisate + O2 = 4-maleylacetoacetate + H(+) [RHEA:15449]
Step 5 of 6: maleylacetoacetate isomerase (EC 5.2.1.2); glutathione transferase (EC 2.5.1.18). Genes: Gstz1_0 (TOXRED_R09462, A0A7K5JGK9)
  4-maleylacetoacetate = 4-fumarylacetoacetate [RHEA:14817]
  RX + glutathione = an S-substituted glutathione + a halide anion + H(+) [RHEA:16437]
Step 6 of 6: fumarylacetoacetase (EC 3.7.1.2). Genes: Fah (TOXRED_R03346, A0A7K5IWV0)
  4-fumarylacetoacetate + H2O = acetoacetate + fumarate + H(+) [RHEA:10244]
